Target: Nsfl1c
Organism: Rattus norvegicus (translated from human by orthology)
Identifier: O35987
Protein name: NSFL1 cofactor p47

Regulation collected from pathway and interaction resources:
Phosphorylation at Ser140 by Cdk1 [HPRD, KEA, PhosphoSite, SIGNOR, phosphoELM; PMID 12810701, 18669648, 19651622, 20068231]
Phosphorylation at Ser176 by Prkaca [PhosphoSite]